CTP biosynthesis via de novo pathway in Gavia stellata

Class: Pyrimidine metabolism. Proteins placed by automatic annotation (unreviewed entries).

Sub-pathway: CTP from UDP
Step 2 of 2: CTP synthase (glutamine hydrolyzing) (EC 6.3.4.2). Genes: N328_12765 (A0A093F1E7), N328_05192 (A0A093GWI5)
  UTP + L-glutamine + ATP + H2O = CTP + L-glutamate + ADP + phosphate + 2 H(+) [RHEA:26426]
